Organism: Bordetella genomosp. 5. Proteins placed by automatic annotation (unreviewed entries).

Sub-pathway: L-homoserine from L-aspartate
Step 1 of 3: aspartate kinase (EC 2.7.2.4). Genes: CAL25_17990 (A0A261TBI1)
  L-aspartate + ATP = 4-phospho-L-aspartate + ADP [RHEA:23776]
Step 2 of 3: aspartate-semialdehyde dehydrogenase (EC 1.2.1.11). Genes: asd (CAL25_05670, A0A261TW11)
  L-aspartate 4-semialdehyde + phosphate + NADP(+) = 4-phospho-L-aspartate + NADPH + H(+) [RHEA:24284]

Sub-pathway: L-methionine from L-homocysteine (MetE route)
Step 1 of 1: 5-methyltetrahydropteroyltriglutamate--homocysteine S-methyltransferase (EC 2.1.1.14). Genes: metE (CAL25_12435, A0A261TLM2)
  5-methyltetrahydropteroyltri-L-glutamate + L-homocysteine = tetrahydropteroyltri-L-glutamate + L-methionine [RHEA:21196]

Sub-pathway: L-methionine from L-homocysteine (MetH route)
Step 1 of 1: methionine synthase (EC 2.1.1.13). Genes: CAL25_03370 (A0A261U0Q0)
  (6S)-5-methyl-5,6,7,8-tetrahydrofolate + L-homocysteine = (6S)-5,6,7,8-tetrahydrofolate + L-methionine [RHEA:11172]

Sub-pathway: O-succinyl-L-homoserine from L-homoserine
Step 1 of 1: homoserine O-succinyltransferase (EC 2.3.1.46). Genes: metXS (CAL25_02970, A0A261U1F5)
  L-homoserine + succinyl-CoA = O-succinyl-L-homoserine + CoA [RHEA:22008]

Not placed at a step:
Other members. Genes: CAL25_17090 (A0A261TFS7)

Pathway: L-methionine biosynthesis via de novo pathway (amino-acid biosynthesis) in Bordetella genomosp. 5.
